Transport in Corynebacterium pseudotuberculosis C231
Subsystem of EMBL GEMs Corynebacterium pseudotuberculosis C231, a genome-scale metabolic model of Corynebacterium pseudotuberculosis C231. It holds 66 reactions and 51 genes.
The model file names no subsystems; reactions are grouped by the subsystem or pathway that their identifiers have in BiGG, VMH, KEGG or MetaCyc, so a group may be only a fragment of its pathway.

reaction | equation | compartment | EC | gene rule | PMID
2PGLYCt6: 2 Phosphoglycolate transport inout via proton symport | H+ [extracellular space] + 2-Phosphoglycolate [extracellular space] <=> 2-Phosphoglycolate [cytosol] + H+ [cytosol] | several | - | - | -
ABTt_1: L arabinitol transport via passive diffusion | L Arabinitol [extracellular space] <=> L Arabinitol [cytosol] | several | - | - | -
ACYSBMNt | Acetyl-cystine-bimane [cytosol] <=> Acetyl-cystine-bimane [extracellular space] | several | - | - | -
ASNt2r: L asparagine reversible transport via proton symport | L-Asparagine [extracellular space] + H+ [extracellular space] <=> L-Asparagine [cytosol] + H+ [cytosol] | several | - | CpATCC19410_RS02885 | -
ASPt2r: L aspartate reversible transport via proton symport | L-Aspartate [extracellular space] + H+ [extracellular space] <=> L-Aspartate [cytosol] + H+ [cytosol] | several | - | CpATCC19410_RS04195 | -
BALAt2r: Beta Alanine transport in via proton symport | Beta-Alanine [extracellular space] + H+ [extracellular space] => Beta-Alanine [cytosol] + H+ [cytosol] | several | - | CpATCC19410_RS09320 | -
BMNt | Bimane [cytosol] <=> Bimane [extracellular space] | several | - | - | -
CAt4: Calcium transport inout via proton antiporter | Calcium [cytosol] + H+ [extracellular space] <=> H+ [cytosol] + Calcium [extracellular space] | several | - | - | -
CHLabc: Choline transport via ABC system | ATP [cytosol] + H2O [cytosol] + Choline [extracellular space] => ADP [cytosol] + Choline [cytosol] + H+ [cytosol] + Phosphate [cytosol] | several | - | CpATCC19410_RS00290 and CpATCC19410_RS00505 and CpATCC19410_RS00285 and CpATCC19410_RS00295 | -
CLt3r_2: Chloride transport via proton antiport (2:1) (periplasm) | H+ [cytosol] + 2 Chloride [extracellular space] <=> 2 Chloride [cytosol] + H+ [extracellular space] | several | - | - | -
COBALTt5: Cobalt (Co+2) transport via diffusion (extracellular to cytoplasm) | Co2+ [cytosol] <=> Co2+ [extracellular space] | several | - | CpATCC19410_RS08140 | -
CYTDt2: Cytidine transport in via proton symport | Cytidine [extracellular space] + H+ [extracellular space] => Cytidine [cytosol] + H+ [cytosol] | several | - | CpATCC19410_RS03155 | -
DALAt2r: D-alanine transport via proton symport | D-Alanine [extracellular space] + H+ [extracellular space] <=> D-Alanine [cytosol] + H+ [cytosol] | several | - | CpATCC19410_RS06495 | -
DEXTRINt2: Dextrin transport in via proton symport | H+ [extracellular space] + Dextrin [extracellular space] => H+ [cytosol] + Dextrin [cytosol] | several | - | - | -
FE2abc: Iron (II) transport via ABC system | ATP [cytosol] + H2O [cytosol] + Fe2+ [extracellular space] => ADP [cytosol] + Fe2+ [cytosol] + H+ [cytosol] + Phosphate [cytosol] | several | - | obgE | -
FOLt: Folate transport via proton simport | H+ [extracellular space] + Folate [extracellular space] <=> H+ [cytosol] + Folate [cytosol] | several | - | - | -
FUMt2r: Fumarate reversible transport via symport | Fumarate [extracellular space] + H+ [extracellular space] <=> Fumarate [cytosol] + H+ [cytosol] | several | - | CpATCC19410_RS04105 or CpATCC19410_RS10580 | -
GLCabc: D-glucose transport via ABC system | ATP [cytosol] + H2O [cytosol] + D-Glucose [extracellular space] => ADP [cytosol] + D-Glucose [cytosol] + H+ [cytosol] + Phosphate [cytosol] | several | 3.6.3.17 | CpATCC19410_RS01970 and CpATCC19410_RS02535 and CpATCC19410_RS02540 | -
GLCNt2ir: D gluconate transport via proton symport | H+ [extracellular space] + D Gluconate [extracellular space] => H+ [cytosol] + D Gluconate [cytosol] | several | - | CpATCC19410_RS00725 | -
GLCNt2r: D-gluconate transport via proton symport, reversible | D-Gluconate [extracellular space] + H+ [extracellular space] <=> D-Gluconate [cytosol] + H+ [cytosol] | several | - | CpATCC19410_RS00725 | -
GLNabc: L-glutamine transport via ABC system | ATP [cytosol] + H2O [cytosol] + L-Glutamine [extracellular space] => ADP [cytosol] + L-Glutamine [cytosol] + H+ [cytosol] + Phosphate [cytosol] | several | 3.6.3.21 | CpATCC19410_RS09970 and CpATCC19410_RS03945 and CpATCC19410_RS09980 and CpATCC19410_RS09965 | -
GLUabc: L-glutamate transport via ABC system | ATP [cytosol] + H2O [cytosol] + L-Glutamate [extracellular space] => ADP [cytosol] + L-Glutamate [cytosol] + H+ [cytosol] + Phosphate [cytosol] | several | 3.6.3.21 | CpATCC19410_RS09970 and CpATCC19410_RS08570 | -
GLUt2r: L glutamate transport via proton symport  reversible | L-Glutamate [extracellular space] + H+ [extracellular space] <=> L-Glutamate [cytosol] + H+ [cytosol] | several | - | CpATCC19410_RS04195 | -
GLUt4: Na+/glutamate symport | L-Glutamate [extracellular space] + Sodium [extracellular space] => L-Glutamate [cytosol] + Sodium [cytosol] | several | - | CpATCC19410_RS04195 | -
GLY3Pt2: Glycerol 3 phosphate transport in via proton symport | Glycerol 3-phosphate [extracellular space] + H+ [extracellular space] => Glycerol 3-phosphate [cytosol] + H+ [cytosol] | several | - | CpATCC19410_RS00955 | -
GLYBabc: Glycine betaine transport via ABC system | ATP [cytosol] + H2O [cytosol] + Glycine betaine [extracellular space] => ADP [cytosol] + Glycine betaine [cytosol] + H+ [cytosol] + Phosphate [cytosol] | several | - | CpATCC19410_RS00290 and CpATCC19410_RS00505 and CpATCC19410_RS00285 and CpATCC19410_RS00295 | -
GLYBt2r: Glycine betaine transport via proton symport, reversible | Glycine betaine [extracellular space] + H+ [extracellular space] <=> Glycine betaine [cytosol] + H+ [cytosol] | several | - | CpATCC19410_RS09835 or CpATCC19410_RS05420 | -
GLYC3Pt6: Glycerol-3-phosphate : phosphate antiporter | Phosphate [cytosol] + Glycerol 3-phosphate [extracellular space] => Glycerol 3-phosphate [cytosol] + Phosphate [extracellular space] | several | - | CpATCC19410_RS03265 | -
GLYCt1: Glycerol transport via uniport (facilitated diffusion) | Glycerol [extracellular space] => Glycerol [cytosol] | several | - | CpATCC19410_RS00480 | -
ILEt2r: L isoleucine reversible transport via proton symport | H+ [extracellular space] + L-Isoleucine [extracellular space] <=> H+ [cytosol] + L-Isoleucine [cytosol] | several | - | brnQ or (CpATCC19410_RS10650 and CpATCC19410_RS10655) | -
INSTt2: Inositol transport in via proton symport | H+ [extracellular space] + Myo-Inositol [extracellular space] <=> H+ [cytosol] + Myo-Inositol [cytosol] | several | - | - | -
LEUt2r: L leucine reversible transport via proton symport | H+ [extracellular space] + L-Leucine [extracellular space] <=> H+ [cytosol] + L-Leucine [cytosol] | several | - | brnQ or (CpATCC19410_RS10650 and CpATCC19410_RS10655) | -
MALt2r: L malate reversible transport via proton symport | H+ [extracellular space] + L-Malate [extracellular space] <=> H+ [cytosol] + L-Malate [cytosol] | several | - | CpATCC19410_RS04105 or CpATCC19410_RS10580 | -
MALt5: Na+/malate symporter | L-Malate [extracellular space] + Sodium [extracellular space] => L-Malate [periplasm] + Sodium [periplasm] | several | - | - | -
MALTabc: Maltose transport via ABC system | ATP [cytosol] + H2O [cytosol] + Maltose [extracellular space] => ADP [cytosol] + H+ [cytosol] + Maltose [cytosol] + Phosphate [cytosol] | several | 3.6.3.19 | CpATCC19410_RS01970 and CpATCC19410_RS02535 and CpATCC19410_RS02540 | -
MALTHPabc | ATP [cytosol] + H2O [cytosol] + Maltoheptaose [extracellular space] => ADP [cytosol] + H+ [cytosol] + Maltoheptaose [cytosol] + Phosphate [cytosol] | several | - | CpATCC19410_RS01970 and CpATCC19410_RS02535 and CpATCC19410_RS02540 | -
MANpts: D-mannose transport via PEP:Pyr PTS | Phosphoenolpyruvate [cytosol] + D-Mannose [extracellular space] => D-Mannose 6-phosphate [cytosol] + Pyruvate [cytosol] | several | - | CpATCC19410_RS06560 or (CpATCC19410_RS06985 and CpATCC19410_RS06560 and WP_038616467.1) | -
METabc: L-methionine transport via ABC system | ATP [cytosol] + H2O [cytosol] + L-Methionine [extracellular space] => ADP [cytosol] + H+ [cytosol] + L-Methionine [cytosol] + Phosphate [cytosol] | several | - | CpATCC19410_RS02230 and CpATCC19410_RS02235 and CpATCC19410_RS02240 | -
MGt5: Magnesium transport in/out via permease (no H+) | Magnesium [extracellular space] => Magnesium [cytosol] | several | - | CpATCC19410_RS00235 or CpATCC19410_RS09225 or CpATCC19410_RS08140 | -
MNabc: Manganese transport via ABC system | ATP [cytosol] + H2O [cytosol] + Mn2+ [extracellular space] => ADP [cytosol] + H+ [cytosol] + Mn2+ [cytosol] + Phosphate [cytosol] | several | 3.6.3.35 | CpATCC19410_RS00580 and CpATCC19410_RS01655 and CpATCC19410_RS00575 and WP_014522313.1 | -
NAt3_2: Sodium proton antiporter (H:NA is 2) | Sodium [cytosol] + 2 H+ [extracellular space] => 2 H+ [cytosol] + Sodium [extracellular space] | several | - | CpATCC19410_RS05795 | -
NO2t2r: Nitrite transport in via proton symport, reversible | H+ [extracellular space] + Nitrite [extracellular space] <=> H+ [cytosol] + Nitrite [cytosol] | several | - | WP_014300470.1 | -
OAO5t3pp: O-antigen unit (O5) translocase | H+ [periplasm] + Undecaprenyl diphosphate galactose-rhamnose-mannose-abequose-acetyl [cytosol] => H+ [cytosol] + Undecaprenyl diphosphate galactose-rhamnose-mannose-abequose-acetyl [periplasm] | several | - | - | -
OAO5t3ex: O-antigen unit (O5) translocase | Undecaprenyl diphosphate galactose-rhamnose-mannose-abequose-acetyl [periplasm] => Undecaprenyl diphosphate galactose-rhamnose-mannose-abequose-acetyl [extracellular space] | several | - | - | -
PDIMAT: Pdima translocase | Phthiocerol dimycocerosate A (Mtb) [cytosol] => Phthiocerol dimycocerosate A (Mtb) [extracellular space] | several | - | - | -
PHEt2r: L phenylalanine reversible transport via proton symport | H+ [extracellular space] + L-Phenylalanine [extracellular space] <=> H+ [cytosol] + L-Phenylalanine [cytosol] | several | - | - | -
PIabc: Phosphate transport via ABC system | ATP [cytosol] + H2O [cytosol] + Phosphate [extracellular space] => ADP [cytosol] + H+ [cytosol] + 2 Phosphate [cytosol] | several | 3.6.3.27 | pstB | -
PROabc: L-proline transport via ABC system | ATP [cytosol] + H2O [cytosol] + L-Proline [extracellular space] => ADP [cytosol] + H+ [cytosol] + Phosphate [cytosol] + L-Proline [cytosol] | several | - | CpATCC19410_RS00290 and CpATCC19410_RS00505 and CpATCC19410_RS00285 and CpATCC19410_RS00295 | -
RAFFINt2: Raffinose transport in via proton symport | H+ [extracellular space] + Raffinose [extracellular space] => H+ [cytosol] + Raffinose [cytosol] | several | - | - | -
RIBabc: D-ribose transport via ABC system | ATP [cytosol] + H2O [cytosol] + D-Ribose [extracellular space] => ADP [cytosol] + H+ [cytosol] + Phosphate [cytosol] + D-Ribose [cytosol] | several | 3.6.3.17 | CpATCC19410_RS01970 and CpATCC19410_RS02535 and CpATCC19410_RS02540 | -
SERt2r: L serine reversible transport via proton symport | H+ [extracellular space] + L-Serine [extracellular space] <=> H+ [cytosol] + L-Serine [cytosol] | several | - | CpATCC19410_RS01880 | -
SKMt2 | H+ [extracellular space] + Shikimate [extracellular space] <=> H+ [cytosol] + Shikimate [cytosol] | several | - | CpATCC19410_RS08120 | -
St: Sulfur diffusion | Sulfur [extracellular space] <=> Sulfur [cytosol] | several | - | none (spontaneous) | -
THMDt2: Thymidine transport in via proton symport | H+ [extracellular space] + Thymidine [extracellular space] => H+ [cytosol] + Thymidine [cytosol] | several | - | CpATCC19410_RS03155 | -
THRt2r: L threonine reversible transport via proton symport | H+ [extracellular space] + L-Threonine [extracellular space] <=> H+ [cytosol] + L-Threonine [cytosol] | several | - | thrE | -
TREabc: Trehalose  transport via ABC system | ATP [cytosol] + H2O [cytosol] + Trehalose [extracellular space] => ADP [cytosol] + H+ [cytosol] + Phosphate [cytosol] + Trehalose [cytosol] | several | - | CpATCC19410_RS01970 and CpATCC19410_RS02535 and CpATCC19410_RS02540 | -
TTDCAt2pp: Tetradecanoate transport via proton symport | H+ [periplasm] + Tetradecanoate (n-C14:0) [periplasm] => H+ [cytosol] + Tetradecanoate (n-C14:0) [cytosol] | several | - | - | -
URAt2: Uracil transport in via proton symport | H+ [extracellular space] + Uracil [extracellular space] => H+ [cytosol] + Uracil [cytosol] | several | - | CpATCC19410_RS06970 | -
URATEt_1: Urate permease | H+ [extracellular space] + Urate [extracellular space] <=> H+ [cytosol] + Urate [cytosol] | several | - | - | -
VALt2r: L valine reversible transport via proton symport | H+ [extracellular space] + L-Valine [extracellular space] <=> H+ [cytosol] + L-Valine [cytosol] | several | - | brnQ or (CpATCC19410_RS10650 and CpATCC19410_RS10655) | -
CITt15: Citrate transport in via Zn complex | Citrate [extracellular space] + H+ [extracellular space] + Zinc [extracellular space] => Citrate [cytosol] + H+ [cytosol] + Zinc [cytosol] | several | - | - | -
ZN2t4: Zinc transport out via antiport | Zinc [cytosol] + H+ [extracellular space] + Potassium [extracellular space] => H+ [cytosol] + Potassium [cytosol] + Zinc [extracellular space] | several | - | CpATCC19410_RS08740 | -
Cuabc: Copper transport via ABC system | ATP [cytosol] + H2O [cytosol] + Cu2+ [extracellular space] => ADP [cytosol] + Cu2+ [cytosol] + H+ [cytosol] + Phosphate [cytosol] | several | 3.6.3.4 | CpATCC19410_RS10320 | -
Cut1: Copper export via ATPase | ATP [cytosol] + Cu2+ [cytosol] + H2O [cytosol] => ADP [cytosol] + H+ [cytosol] + Phosphate [cytosol] + Cu2+ [extracellular space] | several | 3.6.3.4 | CpATCC19410_RS10320 | -
FORt2: Formate transport in via proton symport | Formate [extracellular space] + H+ [extracellular space] => Formate [cytosol] + H+ [cytosol] | several | - | WP_014300470.1 | -
FORt3: Formate transport out via proton antiport | Formate [cytosol] + H+ [extracellular space] => H+ [cytosol] + Formate [extracellular space] | several | - | WP_014300470.1 | -